Protein biosynthesis > organelle machinery > mitochondrial ribosome biogenesis > large ribosomal subunit proteome > component bL21m
Solanum lycopersicum, MapMan bin assignment (MapMan store resource 539)

Identifier: 17.6.1.2.19
Parent bin: Protein biosynthesis > organelle machinery > mitochondrial ribosome biogenesis > large ribosomal subunit proteome

Genes assigned to this bin (1):
- LOC101250359 (large ribosomal subunit protein bL21m)
